# Vesicle trafficking > multi-pathway trafficking regulation > vesicle tethering > TRAPP-III-complex-specific components > component TRAPPC11

Organism: Glycine max
Source: MapMan bin assignment (MapMan store resource 533)

Genes assigned to this bin (2):
- LOC100811758 (trafficking protein particle complex subunit 11)
- LOC100814949 (trafficking protein particle complex subunit 11)

Identifier: 22.5.2.7.2
Parent bin: Vesicle trafficking > multi-pathway trafficking regulation > vesicle tethering > TRAPP-III-complex-specific components
